Organism: Slackia isoflavoniconvertens. Proteins placed by automatic annotation (unreviewed entries).

Sub-pathway: isopentenyl diphosphate from 1-deoxy-D-xylulose 5-phosphate
Step 1 of 6: 1-deoxy-D-xylulose-5-phosphate reductoisomerase (EC 1.1.1.267). Genes: dxr (DMP05_06880, A0A3N0IB80)
  2-C-methyl-D-erythritol 4-phosphate + NADP(+) = 1-deoxy-D-xylulose 5-phosphate + NADPH + H(+) [RHEA:13717]
Step 2 of 6: 2-C-methyl-D-erythritol 4-phosphate cytidylyltransferase (EC 2.7.7.60). Genes: ispD (DMP05_08055, A0A3N0I9G1)
  2-C-methyl-D-erythritol 4-phosphate + CTP + H(+) = 4-CDP-2-C-methyl-D-erythritol + diphosphate [RHEA:13429]
Step 3 of 6: 4-(cytidine 5'-diphospho)-2-C-methyl-D-erythritol kinase (EC 2.7.1.148). Genes: ispE (DMP05_01695, A0A3N0IJ92)
  4-CDP-2-C-methyl-D-erythritol + ATP = 4-CDP-2-C-methyl-D-erythritol 2-phosphate + ADP + H(+) [RHEA:18437]
Step 4 of 6: 2-C-methyl-D-erythritol 2,4-cyclodiphosphate synthase (EC 4.6.1.12). Genes: ispF (DMP05_08050, A0A3N0I9G7)
  4-CDP-2-C-methyl-D-erythritol 2-phosphate = 2-C-methyl-D-erythritol 2,4-cyclic diphosphate + CMP [RHEA:23864]
Step 5 of 6: (E)-4-hydroxy-3-methylbut-2-enyl-diphosphate synthase (flavodoxin) (EC 1.17.7.3). Genes: ispG (DMP05_06865, A0A3N0IB77)
  (2E)-4-hydroxy-3-methylbut-2-enyl diphosphate + oxidized [flavodoxin] + H2O + 2 H(+) = 2-C-methyl-D-erythritol 2,4-cyclic diphosphate + reduced [flavodoxin] [RHEA:43604]
Step 6 of 6: 4-hydroxy-3-methylbut-2-enyl diphosphate reductase (EC 1.17.7.4). Genes: ispH (DMP05_04605, A0A3N0IFA0)
  dimethylallyl diphosphate + 2 oxidized [2Fe-2S]-[ferredoxin] + H2O = (2E)-4-hydroxy-3-methylbut-2-enyl diphosphate + 2 reduced [2Fe-2S]-[ferredoxin] + 2 H(+) [RHEA:24825]
  isopentenyl diphosphate + 2 oxidized [2Fe-2S]-[ferredoxin] + H2O = (2E)-4-hydroxy-3-methylbut-2-enyl diphosphate + 2 reduced [2Fe-2S]-[ferredoxin] + 2 H(+) [RHEA:24488]

Pathway: isopentenyl diphosphate biosynthesis via DXP pathway (isoprenoid biosynthesis) in Slackia isoflavoniconvertens.
